Glycerol degradation via glycerol kinase pathway in Azohydromonas caseinilytica

Class: Polyol metabolism. Proteins placed by automatic annotation (unreviewed entries).

Sub-pathway: sn-glycerol 3-phosphate from glycerol
Step 1 of 1: glycerol kinase (EC 2.7.1.30). Genes: glpK (HHL10_02395, A0A848F5F6)
  glycerol + ATP = sn-glycerol 3-phosphate + ADP + H(+) [RHEA:21644]
